CDP-diacylglycerol biosynthesis in Pollutimonas harenae

Class: Phospholipid metabolism. Proteins placed by automatic annotation (unreviewed entries).

Sub-pathway: CDP-diacylglycerol from sn-glycerol 3-phosphate
Step 3 of 3: phosphatidate cytidylyltransferase (EC 2.7.7.41). Genes: H0A62_10695 (A0A853H190)
  a 1,2-diacyl-sn-glycero-3-phosphate + CTP + H(+) = a CDP-1,2-diacyl-sn-glycerol + diphosphate [RHEA:16229]
